Glycine biosynthesis in Pseudogulbenkiania ferrooxidans 2002

Class: Amino-acid biosynthesis. Proteins placed by automatic annotation (unreviewed entries).

Sub-pathway: glycine from L-serine
Step 1 of 1: glycine hydroxymethyltransferase (EC 2.1.2.1). Genes: glyA (FuraDRAFT_1012, B9Z0B3), glyA (FuraDRAFT_0612, B9Z0J0), glyA (FuraDRAFT_1047, B9Z112), glyA (FuraDRAFT_3520, B9Z834)
  (6R)-5,10-methylene-5,6,7,8-tetrahydrofolate + glycine + H2O = (6S)-5,6,7,8-tetrahydrofolate + L-serine [RHEA:15481]
